Organism: Punica granatum
Source: MapMan bin assignment (PLAZA 5.0)

Genes assigned to this bin (1):
- PGR042G0255

MapMan bin: Protein translocation > nucleus > nucleocytoplasmic transport > nuclear pore complex (NPC) > outer ring > scaffold nucleoporin (ELYS)
Identifier: 23.5.1.1.1.10
Parent bin: Protein translocation > nucleus > nucleocytoplasmic transport > nuclear pore complex (NPC) > outer ring
